EMBL GEMs Aureimonas frigidaquae JCM 14755: Cofactor and Prosthetic Group Biosynthesis
Organism: Aureimonas frigidaquae JCM 14755
132 reactions and 110 genes.
The model file names no subsystems; reactions are grouped by the subsystem or pathway that their identifiers have in BiGG, VMH, KEGG or MetaCyc, so a group may be only a fragment of its pathway.

reaction | equation | compartment | EC | gene rule | PMID
ADCL: 4-aminobenzoate synthase | 4-amino-4-deoxychorismate => 4-Aminobenzoate + H+ + Pyruvate | cytosol | 4.1.3.38 | WP_062226517.1 | -
DHPS2: Dihydropteroate synthase | 4-Aminobenzoate + 6-hydroxymethyl-dihydropterin pyrophosphate => Dihydropteroate + Diphosphate | cytosol | 2.5.1.15 | WP_083507847.1 | -
DHFS: Dihydrofolate synthase | ATP + Dihydropteroate + L-Glutamate => ADP + 7,8-Dihydrofolate + H+ + Phosphate | cytosol | 6.3.2.17 | WP_083507684.1 | -
DHFR: Dihydrofolate reductase | 7,8-Dihydrofolate + H+ + NADPH <=> NADP+ + 5,6,7,8-Tetrahydrofolate | cytosol | 1.5.1.3 | WP_083507979.1 | -
AMMQLT8: S-adenosylmethione:2-demthylmenaquinole methyltransferase (menaquinone 8) | 2-Demethylmenaquinol 8 + S-Adenosyl-L-methionine => S-Adenosyl-L-homocysteine + H+ + Menaquinol 8 | cytosol | 2.1.1.163 | WP_062228203.1 or WP_062228240.1 | -
AMPMS: 4-amino-2-methyl-5-phosphomethylpyrimidine synthetase | 5-amino-1-(5-phospho-D-ribosyl)imidazole + H2O => 4-Amino-2-methyl-5-phosphomethylpyrimidine + 2 Formate + 4 H+ | cytosol | - | WP_062227764.1 | -
PMPK: Phosphomethylpyrimidine kinase | 4-Amino-2-methyl-5-phosphomethylpyrimidine + ATP => 2-Methyl-4-amino-5-hydroxymethylpyrimidine diphosphate + ADP | cytosol | 2.7.4.7 | WP_062226628.1 | -
TMPPP: Thiamine-phosphate diphosphorylase | 2-Methyl-4-amino-5-hydroxymethylpyrimidine diphosphate + 4-Methyl-5-(2-phosphoethyl)-thiazole + H+ => Diphosphate + Thiamin monophosphate | cytosol | 2.5.1.3 | WP_062226628.1 or WP_062227878.1 | -
TMPK: Thiamine-phosphate kinase | ATP + Thiamin monophosphate => ADP + Thiamine diphosphate | cytosol | 2.7.4.16 | - | -
AMPMS2: 4-amino-2-methyl-5-phosphomethylpyrimidine synthetase | 5-amino-1-(5-phospho-D-ribosyl)imidazole + H2O + NAD+ => 4-Amino-2-methyl-5-phosphomethylpyrimidine + 2 Formate + 3 H+ + NADH | cytosol | - | WP_062227764.1 | -
ASPO5: L-aspartate oxidase | L-Aspartate + Fumarate => H+ + Iminoaspartate + Succinate | cytosol | 1.5.99 | WP_062228663.1 | -
QULNS: Quinolinate synthase | Dihydroxyacetone phosphate + Iminoaspartate => 2 H2O + Phosphate + Quinolinate | cytosol | 2.5.1.72 | WP_062228662.1 | -
NNDPR: Nicotinate-nucleotide diphosphorylase (carboxylating) | 2 H+ + 5-Phospho-alpha-D-ribose 1-diphosphate + Quinolinate => CO2 + Nicotinate D-ribonucleotide + Diphosphate | cytosol | 2.4.2.19 | WP_062228664.1 | -
BTS2: Biotin synthase (ala-L producing) | L-Cysteine + Dethiobiotin => L-Alanine + Biotin + 2 H+ | cytosol | - | WP_062227394.1 | -
ALATA_L2: Alanine transaminase | L-Alanine + Pyridoxal 5'-phosphate => Pyridoxamine 5'-phosphate + Pyruvate | cytosol | - | WP_062229198.1 | -
PYAM5PO: Pyridoxamine 5'-phosphate oxidase | H2O + O2 + Pyridoxamine 5'-phosphate => Hydrogen peroxide + Ammonium + Pyridoxal 5'-phosphate | cytosol | 1.4.3.5 | WP_062227488.1 | -
ALATA_D2: D-alanine transaminase | D-Alanine + Pyridoxal 5'-phosphate => Pyridoxamine 5'-phosphate + Pyruvate | cytosol | - | WP_062229198.1 | -
BTS3r: Biotin synthase | Dethiobiotin + 2 Sulfur <=> Biotin + Hydrogen sulfide | cytosol | 2.8.1.6 | - | -
BTS4: Biotin synthase | S-Adenosyl-L-methionine + Dethiobiotin + Sulfur => Biotin + 5'-Deoxyadenosine + H+ + L-Methionine | cytosol | 2.8.1.6 | WP_062227394.1 | -
5DOAN: 5'-deoxyadenosine nuclosidase | 5'-Deoxyadenosine + H2O => 5'-deoxyribose + Adenine | cytosol | - | WP_062228532.1 | -
CPMPS: Cyclic pyranopterin monophosphate synthase | GTP + H2O => Cyclic pyranopterin monophosphate + Diphosphate | cytosol | 4.1.99.18 | WP_062226138.1 and WP_062226245.1 | -
MPTS: Molybdopterin synthase | Cyclic pyranopterin monophosphate + Cu2+ + 2 MoaD Protein with thiocarboxylate => 5 H+ + 2 MoaD Protein with carboxylate + Molybdopterin | cytosol | - | - | -
MPTSS: Molybdopterin synthase sulfurylase | ATP + H+ + MoaD Protein with carboxylate => MoaD Protein with bound AMP + Diphosphate | cytosol | - | - | -
MOADSUx: MoaD sulfuration (nadh, assumed) | IscS with bound sulfur + MoaD Protein with bound AMP + NADH => AMP + IscS sulfur acceptor protein + MoaD Protein with thiocarboxylate + NAD+ | cytosol | - | - | -
ICYSDS: ISC Cysteine desulfuration | L-Cysteine + IscS sulfur acceptor protein => L-Alanine + IscS with bound sulfur | cytosol | - | WP_062226195.1 | -
MPTAT: Molybdopterin adenylyltransferase | ATP + H+ + Molybdopterin => Adenylated molybdopterin + Diphosphate | cytosol | 2.7.7.75 | WP_062227455.1 | -
BMOCOS: Bis-molybdenum cofactor synthase | Molybdenum cofactor + Adenylated molybdopterin => AMP + Bis-molybdenum cofactor + Cu2+ | cytosol | - | WP_062226139.1 | -
BMOGDS1: Bis-molybdopterin guanine dinucleotide synthase (single GDP) | Bis-molybdenum cofactor + GTP + H+ => Bis-molybdopterin mono-guanine dinucleotide + Diphosphate | cytosol | - | WP_062226247.1 | -
BMOGDS2: Bis-molybdopterin guanine dinucleotide synthase | Bis-molybdopterin mono-guanine dinucleotide + GTP + H+ => Bis-molybdopterin guanine dinucleotide + Diphosphate | cytosol | - | WP_062226247.1 | -
MOCOS: Molybdenum cofactor synthase | 2 H+ + Molybdate + Adenylated molybdopterin => AMP + Cu2+ + H2O + Molybdenum cofactor | cytosol | - | WP_062226139.1 | -
DB4PS: 3,4-Dihydroxy-2-butanone-4-phosphate synthase | D-Ribulose 5-phosphate => 3,4-dihydroxy-2-butanone 4-phosphate + Formate + H+ | cytosol | 4.1.99.12 | WP_062226462.1 or WP_083507790.1 | -
RBFSa: Riboflavin synthase | 4-(1-D-Ribitylamino)-5-aminouracil + 3,4-dihydroxy-2-butanone 4-phosphate => 6,7-Dimethyl-8-(1-D-ribityl)lumazine + 2 H2O + Phosphate | cytosol | 2.5.1.78 | WP_062226091.1 or WP_062229194.1 | -
RBFSb: Riboflavin synthase | 2 6,7-Dimethyl-8-(1-D-ribityl)lumazine => 4-(1-D-Ribitylamino)-5-aminouracil + Riboflavin | cytosol | 2.5.1.9 | WP_062226091.1 or WP_062229195.1 | -
RBFK: Riboflavin kinase | ATP + Riboflavin => ADP + FMN + H+ | cytosol | 2.7.1.26 | WP_062229485.1 or WP_083508042.1 | -
FMNAT: FMN adenylyltransferase | ATP + FMN + H+ => FAD + Diphosphate | cytosol | 2.7.7.2 | WP_062229485.1 | -
FMNRx: FMN reductase | FMN + H+ + NADH => Reduced FMN + NAD+ | cytosol | 1.5.1.42 | WP_062226175.1 or WP_062228772.1 or WP_062229217.1 | -
FMNRx2: FMN reductase | FMN + H+ + NADPH => Reduced FMN + NADP+ | cytosol | 1.5.1.39 | WP_062226175.1 or WP_062228772.1 | -
DHNCOAS: 1,4-dihydroxy-2-napthoyl-CoA synthase | H+ + O-Succinylbenzoyl-CoA => 1,4-dihydroxy-2-napthoyl-CoA + H2O | cytosol | - | - | -
DHNCOAT: 1,4-dihydroxy-2-napthoyl-CoA thioesterase | 1,4-dihydroxy-2-napthoyl-CoA + H2O => CoA + 1,4-Dihydroxy-2-naphthoate + H+ | cytosol | - | WP_083507990.1 | -
DHNAOT: 1,4-dihydroxy-2-naphthoate octaprenyltransferase | 1,4-Dihydroxy-2-naphthoate + All-trans-Octaprenyl diphosphate => 2-Demethylmenaquinone 8 + CO2 + H+ + Diphosphate | cytosol | - | - | -
AMMQT8_2: S-adenosylmethione:2-demethylmenaquinone methyltransferase | 2-Demethylmenaquinone 8 + S-Adenosyl-L-methionine => S-Adenosyl-L-homocysteine + H+ + Menaquinone 8 | cytosol | - | WP_062225888.1 or WP_062228240.1 | -
DXYLK: 1-Deoxy-D-xylulose kinase | ATP + 1-deoxy-D-xylulose => ADP + 1-deoxy-D-xylulose 5-phosphate + H+ | cytosol | 2.7.1 | WP_062226339.1 | -
DXPRIi: 1-deoxy-D-xylulose reductoisomerase | 1-deoxy-D-xylulose 5-phosphate + H+ + NADPH => 2-C-methyl-D-erythritol 4-phosphate + NADP+ | cytosol | 1.1.1.267 | - | -
MEPCT: 2-C-methyl-D-erythritol 4-phosphate cytidylyltransferase | 2-C-methyl-D-erythritol 4-phosphate + CTP + H+ => 4-(cytidine 5'-diphospho)-2-C-methyl-D-erythritol + Diphosphate | cytosol | 2.7.7.60 | - | -
CDPMEK: 4-(cytidine 5'-diphospho)-2-C-methyl-D-erythritol kinase | 4-(cytidine 5'-diphospho)-2-C-methyl-D-erythritol + ATP => 2-phospho-4-(cytidine 5'-diphospho)-2-C-methyl-D-erythritol + ADP + H+ | cytosol | 2.7.1.148 | WP_083507782.1 | -
MECDPS: 2-C-methyl-D-erythritol 2,4-cyclodiphosphate synthase | 2-phospho-4-(cytidine 5'-diphospho)-2-C-methyl-D-erythritol => 2-C-methyl-D-erythritol 2,4-cyclodiphosphate + CMP | cytosol | 4.6.1.12 | WP_062226119.1 | -
MECDPDH2: 2C-methyl-D-erythritol 2,4 cyclodiphosphate dehydratase | 2-C-methyl-D-erythritol 2,4-cyclodiphosphate + NADH => 1-hydroxy-2-methyl-2-(E)-butenyl 4-diphosphate + H2O + NAD+ | cytosol | - | WP_062227189.1 or WP_062228044.1 | -
DMPPS: 1-hydroxy-2-methyl-2-(E)-butenyl 4-diphosphate reductase (dmpp) | H+ + 1-hydroxy-2-methyl-2-(E)-butenyl 4-diphosphate + NADH => Dimethylallyl diphosphate + H2O + NAD+ | cytosol | 1.17.1.2 | WP_062226671.1 or WP_062227497.1 | -
DMATT: Dimethylallyltranstransferase | Dimethylallyl diphosphate + Isopentenyl diphosphate => Geranyl diphosphate + Diphosphate | cytosol | 2.5.1.1 | WP_062228043.1 or WP_062229481.1 | -
GRTT: Geranyltranstransferase | Geranyl diphosphate + Isopentenyl diphosphate => Farnesyl diphosphate + Diphosphate | cytosol | 2.5.1.10 | WP_062228043.1 or WP_083508083.1 | -
HEMEOS: Heme O synthase | Farnesyl diphosphate + H2O + Protoheme => Heme O + Diphosphate | cytosol | 2.5.1.- | WP_062227492.1 | -
OCTDPS: Octaprenyl pyrophosphate synthase | Farnesyl diphosphate + 5 Isopentenyl diphosphate => All-trans-Octaprenyl diphosphate + 5 Diphosphate | cytosol | 2.5.1.90 | WP_062227458.1 | -
UDCPDPS: Undecaprenyl diphosphate synthase | Farnesyl diphosphate + 8 Isopentenyl diphosphate => 8 Diphosphate + Undecaprenyl diphosphate | cytosol | 2.5.1, 2.5.1.31, 2.5.1. | WP_083507605.1 | -
IPDDI: Isopentenyl-diphosphate D-isomerase | Isopentenyl diphosphate <=> Dimethylallyl diphosphate | cytosol | 5.3.3.2 | WP_062229482.1 | -
IPDPS: 1-hydroxy-2-methyl-2-(E)-butenyl 4-diphosphate reductase (ipdp) | H+ + 1-hydroxy-2-methyl-2-(E)-butenyl 4-diphosphate + NADH => H2O + Isopentenyl diphosphate + NAD+ | cytosol | 1.17.1.2 | WP_062226671.1 or WP_062227497.1 | -
PDX5PS: Pyridoxine 5'-phosphate synthase | 1-deoxy-D-xylulose 5-phosphate + NAD+ + O-Phospho-4-hydroxy-L-threonine => CO2 + H+ + 2 H2O + NADH + Pyridoxine 5'-phosphate + Phosphate | cytosol | - | WP_062226220.1 and WP_062228816.1 | -
PDX5POi: Pyridoxine 5'-phosphate oxidase | O2 + Pyridoxine 5'-phosphate => Hydrogen peroxide + Pyridoxal 5'-phosphate | cytosol | 1.4.3.5 | WP_062227488.1 | -
THZPSN: Thiazole phosphate synthesis | ATP + L-Cysteine + 1-deoxy-D-xylulose 5-phosphate + L-Tyrosine => 4-Methyl-5-(2-phosphoethyl)-thiazole + L-Alanine + AMP + CO2 + H+ + H2O + Diphosphate + 4-Hydroxy-benzyl alcohol | cytosol | - | WP_062227765.1 | -
E4PD: Erythrose 4-phosphate dehydrogenase | D-Erythrose 4-phosphate + H2O + NAD+ <=> 4-Phospho-D-erythronate + 2 H+ + NADH | cytosol | 1.2.1.72 | WP_062228869.1 | -
PERD: Erythronate 4-phosphate (4per) dehydrogenase | 4-Phospho-D-erythronate + NAD+ <=> H+ + NADH + 2-Oxo-3-hydroxy-4-phosphobutanoate | cytosol | 1.1.1.290 | WP_062229163.1 | -
OHPBAT: O-Phospho-4-hydroxy-L-threonine:2-oxoglutarate aminotransferase | L-Glutamate + 2-Oxo-3-hydroxy-4-phosphobutanoate <=> 2-Oxoglutarate + O-Phospho-4-hydroxy-L-threonine | cytosol | 2.6.1.52 | - | -
4HTHRS: 4-Hydroxy-L-threonine synthase | H2O + O-Phospho-4-hydroxy-L-threonine => 4-Hydroxy-L-threonine + Phosphate | cytosol | 4.2.3.1 | WP_062227505.1 | -
4HTHRK: 4-Hydroxy-L-threonine kinase | 4-Hydroxy-L-threonine + ATP => ADP + H+ + O-Phospho-4-hydroxy-L-threonine | cytosol | 2.7.1 | - | -
GDPDPK: GDP diphosphokinase | ATP + GDP => AMP + H+ + Guanosine 3',5'-bis(diphosphate) | cytosol | 2.7.6.5 | WP_062229005.1 | -
PPGPPDP: Guanosine-3',5'-bis(diphosphate) 3'-diphosphatase | H2O + Guanosine 3',5'-bis(diphosphate) => GDP + Diphosphate | cytosol | 3.1.7.2 | WP_062226112.1 or WP_083507806.1 | -
GLUCYS: Gamma-glutamylcysteine synthetase | ATP + L-Cysteine + L-Glutamate => ADP + Gamma-L-Glutamyl-L-cysteine + H+ + Phosphate | cytosol | 6.3.2.2 | - | -
GTHS: Glutathione synthetase | ATP + Gamma-L-Glutamyl-L-cysteine + Glycine => ADP + Reduced glutathione + H+ + Phosphate | cytosol | 6.3.2.3 | WP_062228166.1 | -
FALGTHLs: Formaldehyde glutathione ligase (spontaneous) | Formaldehyde + Reduced glutathione <=> Hydroxymethylglutathione | cytosol | 4.4.1.22 | none (spontaneous) | -
FALDH2: Formaldehyde dehydrogenase | Hydroxymethylglutathione + NAD+ <=> S-Formylglutathione + H+ + NADH | cytosol | 1.1.1, 1.1.1.284 | WP_062228339.1 | -
SFGTHi: S-Formylglutathione hydralase | S-Formylglutathione + H2O => Formate + Reduced glutathione + H+ | cytosol | 3.1.2.12 | WP_062228338.1 | -
GTHOr: Glutathione oxidoreductase | Oxidized glutathione + H+ + NADPH <=> 2 Reduced glutathione + NADP+ | cytosol | 1.8.1.7 | WP_062226289.1 | -
GTHRDHpp: Glutathione hydralase (periplasmic) | Reduced glutathione + H2O => Cys-Gly + L-Glutamate | periplasm | 3.4.19, 3.4.19.13 | WP_062225768.1 | -
GTPCI: GTP cyclohydrolase I | GTP + H2O => 2-Amino-4-hydroxy-6-(erythro-1,2,3-trihydroxypropyl)dihydropteridine triphosphate + Formate + H+ | cytosol | 3.5.4.16 | WP_062226096.1 or WP_062226368.1 | -
DNTPPA: Dihydroneopterin triphosphate pyrophosphatase | 2-Amino-4-hydroxy-6-(erythro-1,2,3-trihydroxypropyl)dihydropteridine triphosphate + H2O => Dihydroneopterin monophosphate + H+ + Diphosphate | cytosol | 3.6.1.67 | WP_062226799.1 or WP_062226942.1 or WP_062228811.1 | -
DNMPPA: Dihydroneopterin monophosphate dephosphorylase | Dihydroneopterin monophosphate + H2O => Dihydroneopterin + Phosphate | cytosol | 3.6.1.- | WP_062226942.1 or WP_062228811.1 | -
DHNPA2r: Dihydroneopterin aldolase reversible | Dihydroneopterin <=> 6-hydroxymethyl dihydropterin + Glycolaldehyde | cytosol | 4.1.2.25 | - | -
HPPK2: 6-hydroxymethyl-dihydropterin pyrophosphokinase | 6-hydroxymethyl dihydropterin + ATP => 6-hydroxymethyl-dihydropterin pyrophosphate + AMP + H+ | cytosol | 2.7.6.3 | WP_083507848.1 | -
GTPCII2: GTP cyclohydrolase II (25drapp) | GTP + 3 H2O => 2,5-Diamino-6-(ribosylamino)-4-(3H)-pyrimidinone 5'-phosphate + Formate + 2 H+ + Diphosphate | cytosol | 3.5.4.25 | WP_062226462.1 or WP_083507790.1 | -
DHPPDA2: Diaminohydroxyphosphoribosylaminopryrimidine deaminase (25drapp) | 2,5-Diamino-6-(ribosylamino)-4-(3H)-pyrimidinone 5'-phosphate + H+ + H2O => 5-Amino-6-(5'-phosphoribosylamino)uracil + Ammonium | cytosol | 3.5.4.26 | WP_083508067.1 | -
APRAUR: 5-amino-6-(5-phosphoribosylamino)uracil reductase | 5-Amino-6-(5'-phosphoribosylamino)uracil + H+ + NADPH => 5-Amino-6-(5'-phosphoribitylamino)uracil + NADP+ | cytosol | 1.1.1.193 | WP_083508067.1 | -
PMDPHT: Pyrimidine phosphatase | 5-Amino-6-(5'-phosphoribitylamino)uracil + H2O => 4-(1-D-Ribitylamino)-5-aminouracil + Phosphate | cytosol | 3.1.3.- | - | -
GTPDPK: GTP diphosphokinase | ATP + GTP => AMP + Guanosine 3'-diphosphate 5'-triphosphate + H+ | cytosol | 2.7.6.5 | WP_062229005.1 or WP_083507806.1 | -
GDPTPDP: Guanosine 3'-diphosphate 5'-triphosphate 3'-diphosphatase | Guanosine 3'-diphosphate 5'-triphosphate + H2O => GTP + Diphosphate | cytosol | 3.1.7.2 | WP_062226112.1 | -
HMPK1: Hydroxymethylpyrimidine kinase (ATP) | 4-Amino-5-hydroxymethyl-2-methylpyrimidine + ATP => 4-Amino-2-methyl-5-phosphomethylpyrimidine + ADP + H+ | cytosol | 2.7.1.49 | WP_062225806.1 or WP_062226628.1 | -
ICHORS: Isochorismate synthase | Chorismate <=> Isochorismate | cytosol | 5.4.4.2 | - | -
ICHORT: Isochorismatase | H2O + Isochorismate => 2,3-Dihydro-2,3-dihydroxybenzoate + Pyruvate | cytosol | 3.3.2.1 | WP_062228491.1 | -
DHBD: 2,3-dihydro-2,3-dihydroxybenzoate dehydrogenase | 2,3-Dihydro-2,3-dihydroxybenzoate + NAD+ <=> 2,3-Dihydroxybenzoate + H+ + NADH | cytosol | 1.3.1.28 | WP_062226235.1 | -
DHBS: 2,3-dihydroxybenzoate adenylate synthase | 2,3-Dihydroxybenzoate + ATP + H+ => (2,3-Dihydroxybenzoyl)adenylate + Diphosphate | cytosol | 2.7.7.58 | - | -
ENTCS: Enterochelin synthase | 3 (2,3-Dihydroxybenzoyl)adenylate + 3 L-seryl-AMP => 6 AMP + Enterochelin + 9 H+ | cytosol | - | WP_083507623.1 | -
LIPOCT: Lipoyl(octanoyl) transferase | H+ + Octanoyl-ACP (n-C8:0ACP) => Acyl carrier protein + Octanoate (protein bound) | cytosol | - | WP_062226427.1 | -
LIPOS: Lipoate synthase | [4Fe-4S] iron-sulfur cluster + 2 S-Adenosyl-L-methionine + H+ + NAD+ + Octanoate (protein bound) => [2Fe-2S] iron-sulfur cluster + 2 5'-Deoxyadenosine + 2 Fe2+ + Lipoate (protein bound) + 2 L-Methionine + NADH | cytosol | - | WP_062226122.1 | -
BTS5: Biotin synthase | [2Fe-2S] iron-sulfur cluster + S-Adenosyl-L-methionine + Dethiobiotin => [2Fe-1S] desulfurated iron-sulfur cluster + Biotin + 5'-Deoxyadenosine + H+ + L-Methionine | cytosol | - | WP_062227394.1 | -
S2FE2SR: SUF [2Fe-2S] regeneration | [2Fe-1S] desulfurated iron-sulfur cluster + ATP + H2O + SufBCD scaffold complex + SufSE with bound sulfur => ADP + 5 H+ + Phosphate + SufBCD with bound [2Fe-2S] cluster + SufSE sulfur acceptor complex | cytosol | - | WP_062226191.1 and WP_062226192.1 and WP_062226193.1 and WP_062226194.1 and WP_062228959.1 | -
S2FE2SS2: SUF [2Fe-2S] Synthesis II | ATP + FADH2 + 2 Fe2+ + H2O + SufBCD with bound [2Fe-2S] cluster + 2 SufSE with bound sulfur => ADP + FAD + 7 H+ + Phosphate + SufBCD with two bound [2Fe-2S] clusters + 2 SufSE sulfur acceptor complex | cytosol | - | - | -
S4FE4SR: SUF [4Fe-4S] Reduction | FADH2 + 2 H+ + SufBCD with two bound [2Fe-2S] clusters => FAD + SufBCD with bound [4Fe-4S] cluster | cytosol | - | WP_062226192.1 and WP_062226193.1 and WP_062226194.1 | -
S4FE4ST: SUF [4Fe-4S] Transfer | 4 H+ + SufBCD with bound [4Fe-4S] cluster => [4Fe-4S] iron-sulfur cluster + SufBCD scaffold complex | cytosol | - | WP_062226189.1 and WP_062226192.1 and WP_062226193.1 and WP_062226194.1 | -
SCYSDS: SUF Cysteine desulfuration | L-Cysteine + SufSE sulfur acceptor complex => L-Alanine + SufSE with bound sulfur | cytosol | - | WP_062226191.1 and WP_062228959.1 | -
S2FE2ST: SUF [2Fe-2S] Transfer | 4 H+ + SufBCD with bound [2Fe-2S] cluster => [2Fe-2S] iron-sulfur cluster + SufBCD scaffold complex | cytosol | - | WP_062226189.1 and WP_062226192.1 and WP_062226193.1 and WP_062226194.1 | -
FCLT: Ferrochelatase | Fe2+ + Protoporphyrin => 2 H+ + Protoheme | cytosol | 4.99.1.1 | WP_083507757.1 | -
SHCHF: Sirohydrochlorin ferrochelatase | Fe2+ + Sirohydrochlorin => 3 H+ + Siroheme | cytosol | 4.99.1.4 | WP_062226539.1 or WP_062228164.1 | -
MOHMT: 3-methyl-2-oxobutanoate hydroxymethyltransferase | 3-Methyl-2-oxobutanoate + H2O + 5,10-Methylenetetrahydrofolate => 2-Dehydropantoate + 5,6,7,8-Tetrahydrofolate | cytosol | 2.1.2.11 | WP_062228332.1 | -
DPR: 2-dehydropantoate 2-reductase | 2-Dehydropantoate + H+ + NADPH => NADP+ + (R)-Pantoate | cytosol | 1.1.1.169 | - | -
PANTS: Pantothenate synthase | Beta-Alanine + ATP + (R)-Pantoate => AMP + H+ + (R)-Pantothenate + Diphosphate | cytosol | 6.3.2.1 | WP_062228331.1 | -
PNTK: Pantothenate kinase | ATP + (R)-Pantothenate => D-4'-Phosphopantothenate + ADP + H+ | cytosol | 2.7.1.33 | WP_062226659.1 | -
PPNCL2: Phosphopantothenate-cysteine ligase | D-4'-Phosphopantothenate + CTP + L-Cysteine => N-((R)-4-Phosphopantothenoyl)-L-cysteine + CMP + H+ + Diphosphate | cytosol | 6.3.2.5 | WP_062228205.1 | -
PPCDC: Phosphopantothenoylcysteine decarboxylase | N-((R)-4-Phosphopantothenoyl)-L-cysteine + H+ => CO2 + Pantetheine 4'-phosphate | cytosol | 4.1.1.36 | WP_062228205.1 | -
PTPATi: Pantetheine-phosphate adenylyltransferase | ATP + H+ + Pantetheine 4'-phosphate => Dephospho-CoA + Diphosphate | cytosol | 2.7.7.3 | WP_062225567.1 | -
DPCOAK: Dephospho-CoA kinase | ATP + Dephospho-CoA => ADP + CoA + H+ | cytosol | 2.7.1.24 | WP_062226567.1 | -
NADDP: NAD diphosphatase | H2O + NAD+ => AMP + 2 H+ + NMN | cytosol | 3.6.1.9 | WP_062227391.1 or WP_062227886.1 | -
NMNAT: Nicotinamide-nucleotide adenylyltransferase | ATP + H+ + NMN => NAD+ + Diphosphate | cytosol | 2.7.7.18 | WP_062227054.1 | -
NADK: NAD kinase | ATP + NAD+ => ADP + H+ + NADP+ | cytosol | 2.7.1.23 | WP_062226362.1 | -
NADN: NAD nucleosidase | H2O + NAD+ => ADPribose + H+ + Nicotinamide | cytosol | 3.5.1.- | - | -
NNAM: Nicotinamidase | H2O + Nicotinamide => Nicotinate + Ammonium | cytosol | 3.5.1.19 | WP_062227521.1 or WP_062228483.1 | -
NAMNPP: Nicotinic acid mononucleotide pyrophosphorylase | ATP + H2O + Nicotinate + 5-Phospho-alpha-D-ribose 1-diphosphate => ADP + Nicotinate D-ribonucleotide + Phosphate + Diphosphate | cytosol | 6.3.4.21 | WP_062227097.1 | -
PYDAMK: Pyridoxamine kinase | ATP + Pyridoxamine => ADP + H+ + Pyridoxamine 5'-phosphate | cytosol | 2.7.1.35 | WP_062225806.1 | -
PYDXK: Pyridoxal kinase | ATP + Pyridoxal => ADP + H+ + Pyridoxal 5'-phosphate | cytosol | 2.7.1.35 | WP_062225806.1 | -
PYDXNK: Pyridoxine kinase | ATP + Pyridoxine => ADP + H+ + Pyridoxine 5'-phosphate | cytosol | 2.7.1.35 | WP_062225806.1 | -
RNMK: Ribosylnicotinamide kinase | ATP + N Ribosylnicotinamide C11H15N2O5 => ADP + H+ + NMN | cytosol | 2.7.1.22 | - | -
SERASr: (L-seryl)adenylate synthase | ATP + H+ + L-Serine <=> Diphosphate + L-seryl-AMP | cytosol | - | WP_062226279.1 | -
CPPPGO: Coproporphyrinogen oxidase (O2 required) | Coproporphyrinogen III + 2 H+ + O2 => 2 CO2 + 2 H2O + Protoporphyrinogen IX | cytosol | 1.3.3.3 | WP_062226858.1 | -
PPPGO: Protoporphyrinogen oxidase (aerobic) | 1.5 O2 + Protoporphyrinogen IX => 3 H2O + Protoporphyrin | cytosol | 1.3.3.4 | WP_062226572.1 or WP_062227900.1 or WP_062228513.1 | -
CPPPGO2: Oxygen Independent coproporphyrinogen-III oxidase | 2 S-Adenosyl-L-methionine + Coproporphyrinogen III => 2 CO2 + 2 5'-Deoxyadenosine + 2 L-Methionine + Protoporphyrinogen IX | cytosol | 1.3.99.22 | WP_062228163.1 or WP_062228249.1 | -
G1SAT: Glutamate-1-semialdehyde aminotransferase | L-Glutamate 1-semialdehyde <=> 5-Amino-4-oxopentanoate | cytosol | 5.4.3.8 | WP_062228826.1 | -
PPBNGS: Porphobilinogen synthase | 2 5-Amino-4-oxopentanoate => H+ + 2 H2O + Porphobilinogen | cytosol | 4.2.1.24 | WP_062229202.1 | -
HMBS: Hydroxymethylbilane synthase | H2O + 4 Porphobilinogen => Hydroxymethylbilane + 4 Ammonium | cytosol | 4.3.1.8 | - | -
UPP3S: Uroporphyrinogen-III synthase | Hydroxymethylbilane => H2O + Uroporphyrinogen III | cytosol | 4.2.1.75 | - | -
UPP3MT: Uroporphyrinogen methyltransferase | 2 S-Adenosyl-L-methionine + Uroporphyrinogen III => 2 S-Adenosyl-L-homocysteine + Dihydrosirohydrochlorin + H+ | cytosol | 2.1.1.107 | WP_062226539.1 or WP_062228164.1 | -
SHCHD2: Sirohydrochlorin dehydrogenase (NAD) | Dihydrosirohydrochlorin + NAD+ => H+ + NADH + Sirohydrochlorin | cytosol | 1.3.1.76 | WP_062226539.1 or WP_062228164.1 | -
SHCHD3 | Dihydrosirohydrochlorin + NAD+ => H+ + NADH + Sirohydrochlorin 2 | cytosol | - | WP_062228164.1 | -
UPPDC1: Uroporphyrinogen decarboxylase (uroporphyrinogen III) | 4 H+ + Uroporphyrinogen III => 4 CO2 + Coproporphyrinogen III | cytosol | 4.1.1.37 | WP_062226571.1 | -
GLUTRR: Glutamyl-tRNA reductase | L-Glutamyl-tRNA(Glu) + H+ + NADPH => L-Glutamate 1-semialdehyde + NADP+ + TRNA (Glu) | cytosol | 1.2.1.70 | - | -
GLUTRS: Glutamyl-tRNA synthetase | ATP + L-Glutamate + TRNA (Glu) => AMP + L-Glutamyl-tRNA(Glu) + Diphosphate | cytosol | 6.1.1.24 | WP_062226142.1 or WP_062226285.1 or WP_062228289.1 | -

Genes: WP_062227505.1, WP_062228532.1, WP_062226517.1, WP_062229198.1, WP_062228203.1, WP_062228240.1, WP_062225888.1, WP_062227764.1, WP_083508067.1, WP_062228663.1, WP_062226139.1, WP_062226247.1, WP_062227394.1, WP_083507782.1, WP_062226138.1, WP_062226245.1, WP_062226858.1, WP_062228163.1, WP_062228249.1, WP_062226462.1, WP_083507790.1, WP_062226235.1, WP_083507979.1, WP_083507684.1, WP_083507990.1, WP_083507847.1, WP_062228043.1, WP_062229481.1, WP_062226671.1, WP_062227497.1, WP_062226942.1, WP_062228811.1, WP_062226799.1, WP_062226567.1, WP_062226339.1, WP_062228869.1, WP_083507623.1, WP_062228339.1, WP_083507757.1, WP_062229485.1, WP_062226175.1, WP_062228772.1, WP_062229217.1, WP_062228826.1, WP_062229005.1, WP_062226112.1, WP_062226142.1, WP_062226285.1, WP_062228289.1, WP_083508083.1, WP_062226289.1, WP_062225768.1, WP_062228166.1, WP_062226096.1, WP_062226368.1, WP_083507806.1, WP_062227492.1, WP_062225806.1, WP_062226628.1, WP_083507848.1, WP_062228491.1, WP_062226195.1, WP_062229482.1, WP_062226427.1, WP_062226122.1, WP_062227189.1, WP_062228044.1, WP_062226119.1, WP_062228332.1, WP_062227455.1, WP_062227391.1, WP_062227886.1, WP_062226362.1, WP_062227097.1, WP_062227054.1, WP_062227521.1, WP_062228483.1, WP_062228664.1, WP_062227458.1, WP_062228331.1, WP_062227488.1, WP_062226220.1, WP_062228816.1, WP_062229163.1, WP_062226659.1, WP_062229202.1, WP_062228205.1, WP_062226572.1, WP_062227900.1, WP_062228513.1, WP_062225567.1, WP_062228662.1, WP_083508042.1, WP_062226091.1, WP_062229194.1, WP_062229195.1, WP_062226191.1, WP_062226192.1, WP_062226193.1, WP_062226194.1, WP_062228959.1, WP_062226189.1, WP_062226279.1, WP_062228338.1, WP_062226539.1, WP_062228164.1, WP_062227765.1, WP_062227878.1, WP_083507605.1, WP_062226571.1